L-homoserine biosynthesis

Organism: Cicer arietinum ICC4958
Source: Carietinum_icc4958Cyc enzyme list, placed on PMN pathways by enzyme name (computationally predicted pathway/genome database)

Identifier: HOMOSERSYN-PWY
Pathway class: Other Amino Acid Biosynthesis
Part of: superpathway of L-threonine biosynthesis; superpathway of L-isoleucine biosynthesis I; superpathway of L-lysine, L-threonine and L-methionine biosynthesis II
Linked pathways: L-homoserine -> L-methionine biosynthesis I -> L-threonine biosynthesis; L-homoserine -> L-threonine biosynthesis -> L-methionine biosynthesis I; L-aspartate -> L-aspartate biosynthesis
Evidence in the reference record: experimental

Summary (from the reference record of this pathway):
General Background: The amino-acid L-aspartate is central to the synthesis of several other amino-acids (see superpathway of lysine, threonine and methionine biosynthesis II), amongst those are L-threonine and L-methionine. Both of these compounds are synthesized from L-homoserine via O-phospho-L-homoserine. The pathway presented here shows the conversion of L-aspartate into O-phospho-L-homoserine. Although this pathway is composed of three catalytic steps, in bacteria and plant, the first (EC 2.7.2.4) and third (EC 1.1.1.3) of these steps are catalyzed by a multifunctional enzyme [PMID 16216875].

Steps:
1. L-aspartate + ATP => L-aspartyl-4-phosphate + ADP (EC 2.7.2.4; ASPARTATEKIN-RXN)
   enzyme: aspartate kinase, encoded by Ca_13886, Ca_06731, Ca_25274, Ca_16283, Ca_28909
2. L-aspartyl-4-phosphate + NADPH + H+ <=> L-aspartate 4-semialdehyde + phosphate + NADP+ (EC 1.2.1.11; ASPARTATE-SEMIALDEHYDE-DEHYDROGENASE-RXN)
   enzyme: aspartate-semialdehyde dehydrogenase, encoded by Ca_15243
3. L-aspartate 4-semialdehyde + NAD(P)H + H+ => L-homoserine + NAD(P)+ (EC 1.1.1.3; HOMOSERDEHYDROG-RXN)
   enzyme: homoserine dehydrogenase, encoded by Ca_13886, Ca_14005, Ca_14260, Ca_16283, Ca_28909, Ca_17260

Genes (9): Ca_13886, Ca_06731, Ca_25274, Ca_16283, Ca_28909, Ca_15243, Ca_14005, Ca_14260, Ca_17260
